# Solute transport > carrier-mediated transport > IT superfamily > putative silicon efflux transporter (LSI2)

Organism: Erigeron canadensis
Source: MapMan bin assignment (PLAZA 5.0)

Genes assigned to this bin (2):
- ECA233G2574
- ECA234G0772

Identifier: 24.2.7.2
Parent bin: Solute transport > carrier-mediated transport > IT superfamily
